A KEGG organism pathway
Organism: Mycolicibacterium aubagnense (Prokaryotes > Bacteria > Actinomycetota > Mycolicibacterium)
Projected from a reference pathway through KEGG orthologs, so not all of it need apply to this organism.
Only part of this genome's gene assignments is listed here.

Reactions
L-Selenocysteine => L-Alanine + Hydrogen selenide. L-Selenocysteine + Reduced acceptor <=> Hydrogen selenide + L-Alanine + Acceptor (R03599, EC 4.4.1.16). Catalysed by cysteine desulfurase / selenocysteine lyase: csd (MAUB_03490), csd1 (MAUB_49460).
Selenate => Adenylyl selenate. ATP + Selenate <=> Diphosphate + Adenylyl selenate (R04929, EC 2.7.7.4). Catalysed by bifunctional enzyme CysN/CysC: MAUB_37720, cysNC (MAUB_45800); sulfate adenylyltransferase subunit 2: MAUB_37730, cysD (MAUB_45790).
Se-Methyl-L-selenocysteine => Methaneselenol. Se-Methyl-L-selenocysteine + H2O <=> Pyruvate + Ammonia + Methaneselenol (R09366, EC 4.4.1.1). Catalysed by cystathionine gamma-lyase: MAUB_54120.
L-Selenocysteine => L-Selenocystathionine. O-Phosphorylhomoserine + L-Selenocysteine <=> L-Selenocystathionine + Orthophosphate (R04944, EC 2.5.1.48). Catalysed by cystathionine gamma-synthase: MAUB_43190.
Selenohomocysteine => L-Selenomethionine. Selenohomocysteine + 5-Methyltetrahydropteroyltri-L-glutamate <=> L-Selenomethionine + Tetrahydropteroyltri-L-glutamate (R09365, EC 2.1.1.13, 2.1.1.14). Catalysed by 5-methyltetrahydrofolate--homocysteine methyltransferase: MAUB_52950; 5-methyltetrahydropteroyltriglutamate--homocysteine methyltransferase: metE (MAUB_27570).
L-Selenomethionine => Methaneselenol. L-Selenomethionine + H2O <=> Methaneselenol + Ammonia + 2-Oxobutanoate (R04770, EC 4.4.1.1). Catalysed by cystathionine gamma-lyase: MAUB_54120.
L-Selenomethionine => Selenomethionyl-tRNA(Met). ATP + L-Selenomethionine + tRNA(Met) <=> AMP + Diphosphate + Selenomethionyl-tRNA(Met) (R04773, EC 6.1.1.10). Catalysed by methionyl-tRNA synthetase: metG (MAUB_42110).
L-Selenocysteine => L-Selenocystathionine. O-Succinyl-L-homoserine + L-Selenocysteine <=> L-Selenocystathionine + Succinate (R04946, EC 2.5.1.48). Catalysed by cystathionine gamma-synthase: MAUB_43190.
Selenate => Selenite. Selenite + H2O + Ferricytochrome c <=> Selenate + Ferrocytochrome c (R07229, EC 1.97.1.9). Catalysed by putative selenate reductase molybdopterin-binding subunit: MAUB_52860.

This pathway is Selenocompound metabolism - Mycolicibacterium aubagnense.
KEGG pathway maub00450
Class: Metabolism > Metabolism of other amino acids
